Pathway: Phenylalanine metabolism - Alistipes senegalensis
KEGG pathway asen00360
Organism: Alistipes senegalensis (Prokaryotes > Bacteria > Bacteroidota > Alistipes)
Genes are placed on KEGG's reference pathway by orthology. The organism may not use every step.
Only part of this genome's gene assignments is listed here.
Class: Metabolism > Amino acid metabolism

Reactions
- Phenylpyruvate <=> L-Phenylalanine. L-Phenylalanine + 2-Oxoglutarate <=> Phenylpyruvate + L-Glutamate (R00694, EC 2.6.1.1, 2.6.1.9). Catalysed by aspartate aminotransferase: NQ519_03655; histidinol-phosphate aminotransferase: hisC (NQ519_03795).
